Transport, Inner Membrane in Luteimonas abyssi XH031
Subsystem of EMBL GEMs Luteimonas abyssi XH031, a genome-scale metabolic model of Luteimonas abyssi XH031. It holds 137 reactions and 39 genes.
The model file names no subsystems; reactions are grouped by the subsystem or pathway that their identifiers have in BiGG, VMH, KEGG or MetaCyc, so a group may be only a fragment of its pathway.

1. 2-Acyl-sn-glycero-3-phosphoethanolamine (n-C12:0) transporter via facilitated diffusion (periplasm) (2AGPE120tipp)
   2-Acyl-sn-glycero-3-phosphoethanolamine (n-C12:0) [periplasm] → 2-Acyl-sn-glycero-3-phosphoethanolamine (n-C12:0) [cytosol]

2. 2-Acyl-sn-glycero-3-phosphoethanolamine (n-C14:0) transporter via facilitated diffusion (periplasm) (2AGPE140tipp)
   2-Acyl-sn-glycero-3-phosphoethanolamine (n-C14:0) [periplasm] → 2-Acyl-sn-glycero-3-phosphoethanolamine (n-C14:0) [cytosol]

3. 2-Acyl-sn-glycero-3-phosphoethanolamine (n-C14:1) transporter via facilitated diffusion (periplasm) (2AGPE141tipp)
   2-Acyl-sn-glycero-3-phosphoethanolamine (n-C14:1) [periplasm] → 2-Acyl-sn-glycero-3-phosphoethanolamine (n-C14:1) [cytosol]

4. 2-Acyl-sn-glycero-3-phosphoethanolamine (n-C16:0) transporter via facilitated diffusion (periplasm) (2AGPE160tipp)
   2-Acyl-sn-glycero-3-phosphoethanolamine (n-C16:0) [periplasm] → 2-Acyl-sn-glycero-3-phosphoethanolamine (n-C16:0) [cytosol]

5. 2-Acyl-sn-glycero-3-phosphoethanolamine (n-C16:1) transporter via facilitated diffusion (periplasm) (2AGPE161tipp)
   2-Acyl-sn-glycero-3-phosphoethanolamine (n-C16:1) [periplasm] → 2-Acyl-sn-glycero-3-phosphoethanolamine (n-C16:1) [cytosol]

6. 2-Acyl-sn-glycero-3-phosphoethanolamine (n-C18:0) transporter via facilitated diffusion (periplasm) (2AGPE180tipp)
   2-Acyl-sn-glycero-3-phosphoethanolamine (n-C18:0) [periplasm] → 2-Acyl-sn-glycero-3-phosphoethanolamine (n-C18:0) [cytosol]

7. 2-Acyl-sn-glycero-3-phosphoethanolamine (n-C18:1) transporter via facilitated diffusion (periplasm) (2AGPE181tipp)
   2-Acyl-sn-glycero-3-phosphoethanolamine (n-C18:1) [periplasm] → 2-Acyl-sn-glycero-3-phosphoethanolamine (n-C18:1) [cytosol]

8. 2-Acyl-sn-glycero-3-phosphoglycerol (n-C12:0) transporter via facilitated diffusion (periplasm) (2AGPG120tipp)
   2-Acyl-sn-glycero-3-phosphoglycerol (n-C12:0) [periplasm] → 2-Acyl-sn-glycero-3-phosphoglycerol (n-C12:0) [cytosol]

9. 2-Acyl-sn-glycero-3-phosphoglycerol (n-C14:0) transporter via facilitated diffusion (periplasm) (2AGPG140tipp)
   2-Acyl-sn-glycero-3-phosphoglycerol (n-C14:0) [periplasm] → 2-Acyl-sn-glycero-3-phosphoglycerol (n-C14:0) [cytosol]

10. 2-Acyl-sn-glycero-3-phosphoglycerol (n-C14:1) transporter via facilitated diffusion (periplasm) (2AGPG141tipp)
   2-Acyl-sn-glycero-3-phosphoglycerol (n-C14:1) [periplasm] → 2-Acyl-sn-glycero-3-phosphoglycerol (n-C14:1) [cytosol]

11. 2-Acyl-sn-glycero-3-phosphoglycerol (n-C16:0) transporter via facilitated diffusion (periplasm) (2AGPG160tipp)
   2-Acyl-sn-glycero-3-phosphoglycerol (n-C16:0) [periplasm] → 2-Acyl-sn-glycero-3-phosphoglycerol (n-C16:0) [cytosol]

12. 2-Acyl-sn-glycero-3-phosphoglycerol (n-C16:1) transporter via facilitated diffusion (periplasm) (2AGPG161tipp)
   2-Acyl-sn-glycero-3-phosphoglycerol (n-C16:1) [periplasm] → 2-Acyl-sn-glycero-3-phosphoglycerol (n-C16:1) [cytosol]

13. 2-Acyl-sn-glycero-3-phosphoglycerol (n-C18:0) transporter via facilitated diffusion (periplasm) (2AGPG180tipp)
   2-Acyl-sn-glycero-3-phosphoglycerol (n-C18:0) [periplasm] → 2-Acyl-sn-glycero-3-phosphoglycerol (n-C18:0) [cytosol]

14. 2-Acyl-sn-glycero-3-phosphoglycerol (n-C18:1) transporter via facilitated diffusion (periplasm) (2AGPG181tipp)
   2-Acyl-sn-glycero-3-phosphoglycerol (n-C18:1) [periplasm] → 2-Acyl-sn-glycero-3-phosphoglycerol (n-C18:1) [cytosol]

15. 2DHGLCNkt tpp (2DHGLCNkt_tpp)
   H+ [periplasm] + 2-Dehydro-D-gluconate [periplasm] → H+ [cytosol] + 2-Dehydro-D-gluconate [cytosol]

16. H+/Isovalerate symport (periplasm) (3MBt2pp)
   H+ [periplasm] + 3-Methylbutanoic acid [periplasm] → H+ [cytosol] + 3-Methylbutanoic acid [cytosol]
   Genes: WP_058835871.1

17. Na+/Isovalerate symport (periplasm) (3MBt4pp)
   Sodium [periplasm] + 3-Methylbutanoic acid [periplasm] → Sodium [cytosol] + 3-Methylbutanoic acid [cytosol]
   Genes: WP_058835871.1

18. 4-hydroxybenzoaldehyde transport in via proton symport  (periplasm) (4HBALDt2pp)
   H+ [periplasm] + 4-Hydroxybenzaldehyde [periplasm] → H+ [cytosol] + 4-Hydroxybenzaldehyde [cytosol]

19. 4 hydroxyphenylacetate transport in via proton symport periplasm (4HOXPACt2pp)
   H+ [periplasm] + 4-Hydroxyphenylacetate [periplasm] → H+ [cytosol] + 4-Hydroxyphenylacetate [cytosol]

20. 5-Dehydro-D-gluconate transport via proton symport, reversible (periplasm) (5DGLCNt2rpp)
   5-Dehydro-D-gluconate [periplasm] + H+ [periplasm] ⇌ 5-Dehydro-D-gluconate [cytosol] + H+ [cytosol]

21. Acetoacetate transport via proton symport  (periplasm) (ACACt2pp)
   Acetoacetate [periplasm] + H+ [periplasm] ⇌ Acetoacetate [cytosol] + H+ [cytosol]
   Genes: WP_058834512.1

22. Acetate reversible transport via proton symport (periplasm) (ACt2rpp)
   Acetate [periplasm] + H+ [periplasm] ⇌ Acetate [cytosol] + H+ [cytosol]
   Genes: WP_058835871.1 or WP_058836507.1

23. Na+/Acetate symport (periplasm) (ACt4pp)
   Acetate [periplasm] + Sodium [periplasm] ⇌ Acetate [cytosol] + Sodium [cytosol]
   Genes: WP_058835871.1 or WP_058836305.1

24. 2-oxoglutarate reversible transport via symport (periplasm) (AKGt2rpp)
   2-Oxoglutarate [periplasm] + H+ [periplasm] ⇌ 2-Oxoglutarate [cytosol] + H+ [cytosol]
   Genes: WP_058835676.1

25. D-alanyl-D-alanine (DalaDala) transport via ABC system (periplasm) (ALAALAabcpp)
   ATP [cytosol] + H2O [cytosol] + D-Alanyl-D-alanine [periplasm] → ADP [cytosol] + D-Alanyl-D-alanine [cytosol] + H+ [cytosol] + Phosphate [cytosol]

26. L-alanine transport in via sodium symport (periplasm) (ALAt4pp)
   L-Alanine [periplasm] + Sodium [periplasm] → L-Alanine [cytosol] + Sodium [cytosol]
   Genes: WP_058835652.1

27. L-arabinose transport via proton antiport (periplasm) (ARBt3ipp)
   L-Arabinose [cytosol] + H+ [periplasm] → H+ [cytosol] + L-Arabinose [periplasm]
   Genes: WP_058835344.1

28. Arginine/agmatine antiport (periplasm) (ARGAGMt7pp)
   Agmatine [cytosol] + L-Arginine [periplasm] ⇌ L-Arginine [cytosol] + Agmatine [periplasm]
   Genes: WP_058834525.1

29. Arsenite transporter via sodium antiport (periplasm) (ASO3t4pp)
   Arsenite [cytosol] + Sodium [periplasm] → Sodium [cytosol] + Arsenite [periplasm]
   Genes: WP_058833579.1

30. Aspartate transport via proton symport (2 H) (periplasm) (ASPt2_2pp)
   L-Aspartate [periplasm] + 2 H+ [periplasm] → L-Aspartate [cytosol] + 2 H+ [cytosol]
   Genes: WP_058836507.1

31. L-aspartate transport in via proton symport (periplasm) (ASPt2pp)
   L-Aspartate [periplasm] + H+ [periplasm] → L-Aspartate [cytosol] + H+ [cytosol]
   Genes: WP_058836451.1

32. Butanesulfonate transport via ABC system (periplasm) (BUTSO3abcpp)
   ATP [cytosol] + H2O [cytosol] + Butanesulfonate [periplasm] → ADP [cytosol] + Butanesulfonate [cytosol] + H+ [cytosol] + Phosphate [cytosol]

33. Butyrate transport via proton symport, reversible (periplasm) (BUTt2rpp)
   Butyrate (n-C4:0) [periplasm] + H+ [periplasm] ⇌ Butyrate (n-C4:0) [cytosol] + H+ [cytosol]
   Genes: WP_058834512.1 or WP_058835871.1

34. Butyrate transport via sodium symport (periplasm) (BUTt4pp)
   Butyrate (n-C4:0) [periplasm] + Sodium [periplasm] → Butyrate (n-C4:0) [cytosol] + Sodium [cytosol]
   Genes: WP_058835871.1

35. Benzoate transport in via proton symport (periplasm) (BZt1pp)
   H+ [periplasm] + Benzoate [periplasm] → H+ [cytosol] + Benzoate [cytosol]
   Genes: WP_058836507.1

36. Lysine/Cadaverine antiporter (periplasm) (CADVtpp)
   1,5-Diaminopentane [cytosol] + H+ [periplasm] + L-Lysine [periplasm] → H+ [cytosol] + L-Lysine [cytosol] + 1,5-Diaminopentane [periplasm]
   Genes: WP_058834525.1

37. L-Cysteinylglycine (Cys-Gly) transport via ABC system (periplasm) (CGLYabcpp)
   ATP [cytosol] + H2O [cytosol] + Cys-Gly [periplasm] → ADP [cytosol] + Cys-Gly [cytosol] + H+ [cytosol] + Phosphate [cytosol]

38. Choline transport via proton symport (periplasm) (CHLt2pp)
   Choline [periplasm] + H+ [periplasm] → Choline [cytosol] + H+ [cytosol]
   Genes: WP_058835593.1

39. CO2 transporter via diffusion (periplasm) (CO2tpp)
   CO2 [periplasm] ⇌ CO2 [cytosol]
   Genes: none (spontaneous)

40. L-carnitine outward transport (H+ antiport) (CRNt2rpp)
   L-Carnitine [periplasm] + H+ [periplasm] ⇌ L-Carnitine [cytosol] + H+ [cytosol]
   Genes: WP_058833484.1

41. Chromate transport via ABC system (periplasm) (CRO4abcpp)
   ATP [cytosol] + H2O [cytosol] + Chromate [periplasm] → ADP [cytosol] + H+ [cytosol] + Phosphate [cytosol] + Chromate [cytosol]
   Genes: WP_058833546.1 and WP_058833547.1 and WP_058836318.1 and WP_082672383.1

42. L-cysteine export via ABC system (cytoplasm to periplasm) (CYSabc2pp), EC 3.6.3.21
   ATP [cytosol] + L-Cysteine [cytosol] + H2O [cytosol] → ADP [cytosol] + H+ [cytosol] + Phosphate [cytosol] + L-Cysteine [periplasm]
   Genes: WP_058834338.1 and WP_058834339.1

43. L-cysteine export via facilitated transport (CYStpp)
   L-Cysteine [cytosol] → L-Cysteine [periplasm]
   Genes: WP_058834136.1

44. D-alanine transport in via proton symport (periplasm) (DALAt2pp)
   D-Alanine [periplasm] + H+ [periplasm] → D-Alanine [cytosol] + H+ [cytosol]

45. Ethanol reversible transport via diffusion (periplasm) (ETOHtrpp)
   Ethanol [periplasm] ⇌ Ethanol [cytosol]
   Genes: none (spontaneous)

46. Iron (II) transport via ABC system (GTP) (periplasm) (FE2Gabcpp)
   GTP [cytosol] + H2O [cytosol] + Fe2+ [periplasm] → Fe2+ [cytosol] + GDP [cytosol] + H+ [cytosol] + Phosphate [cytosol]
   Genes: WP_058834218.1

47. Iron (III) transport via ABC system (GTP) (periplasm) (FE3Gabcpp)
   GTP [cytosol] + H2O [cytosol] + Fe3+ [periplasm] → Fe3+ [cytosol] + GDP [cytosol] + H+ [cytosol] + Phosphate [cytosol]
   Genes: WP_058834218.1

48. Enterochelin transport (secretion) (FEENTERtpp)
   Enterochelin [cytosol] + H+ [periplasm] → H+ [cytosol] + Enterochelin [periplasm]
   Genes: WP_058836488.1

49. D-fructuronate transport via proton symport, reversible (periplasm) (FRUURt2rpp)
   D-Fructuronate [periplasm] + H+ [periplasm] ⇌ D-Fructuronate [cytosol] + H+ [cytosol]

50. L-fucose transport via proton symport (periplasm) (FUCtpp)
   L-Fucose [periplasm] + H+ [periplasm] ⇌ L-Fucose [cytosol] + H+ [cytosol]
   Genes: WP_058836262.1

51. Fumarate transport via proton symport (2 H) (periplasm) (FUMt2_2pp)
   Fumarate [periplasm] + 2 H+ [periplasm] → Fumarate [cytosol] + 2 H+ [cytosol]
   Genes: WP_058836507.1

52. Succinate:fumarate antiporter (periplasm) (SUCFUMtpp)
   Succinate [cytosol] + Fumarate [periplasm] ⇌ Fumarate [cytosol] + Succinate [periplasm]

53. Succinate transport via proton symport (2 H) (periplasm) (SUCCt2_2pp)
   2 H+ [periplasm] + Succinate [periplasm] → 2 H+ [cytosol] + Succinate [cytosol]
   Genes: WP_058836507.1

54. Succinate transport out via proton antiport (periplasm) (SUCCt3pp)
   Succinate [cytosol] + H+ [periplasm] → H+ [cytosol] + Succinate [periplasm]

55. Sn-glycerol-3-phosphoethanolamine transport via ABC system (periplasm) (G3PEabcpp)
   ATP [cytosol] + H2O [cytosol] + Sn-Glycero-3-phosphoethanolamine [periplasm] → ADP [cytosol] + Sn-Glycero-3-phosphoethanolamine [cytosol] + H+ [cytosol] + Phosphate [cytosol]

56. Sn-glycerol-3-phosphoglycerol transport via ABC system (periplasm) (G3PGabcpp)
   ATP [cytosol] + H2O [cytosol] + Glycerophosphoglycerol [periplasm] → ADP [cytosol] + Glycerophosphoglycerol [cytosol] + H+ [cytosol] + Phosphate [cytosol]

57. L-galactonate transport via proton symport (periplasm) (GALCTNLt2pp)
   L-Galactonate [periplasm] + H+ [periplasm] → L-Galactonate [cytosol] + H+ [cytosol]

58. D-galacturonate transport via proton symport, reversible (periplasm) (GALURt2rpp)
   D-Galacturonate [periplasm] + H+ [periplasm] ⇌ D-Galacturonate [cytosol] + H+ [cytosol]
   Genes: WP_058835910.1 or WP_082672722.1

59. D-glucose transport in via proton symport (periplasm) (GLCt2pp)
   D-Glucose [periplasm] + H+ [periplasm] → D-Glucose [cytosol] + H+ [cytosol]
   Genes: WP_058833502.1

60. D-glucuronate transport via proton symport, reversible (periplasm) (GLCURt2rpp)
   D-Glucuronate [periplasm] + H+ [periplasm] ⇌ D-Glucuronate [cytosol] + H+ [cytosol]
   Genes: WP_058835910.1 or WP_082672722.1

61. L-glutamate transport via proton symport, reversible (periplasm) (GLUt2rpp)
   L-Glutamate [periplasm] + H+ [periplasm] ⇌ L-Glutamate [cytosol] + H+ [cytosol]
   Genes: WP_058836451.1

62. 4-aminobutyrate/glutamate antiport (periplasm) (GLUABUTt7pp)
   4-Aminobutanoate [cytosol] + L-Glutamate [periplasm] ⇌ L-Glutamate [cytosol] + 4-Aminobutanoate [periplasm]

63. 4-aminobutyrate transport in via proton symport (periplasm) (ABUTt2pp)
   4-Aminobutanoate [periplasm] + H+ [periplasm] → 4-Aminobutanoate [cytosol] + H+ [cytosol]
   Genes: WP_058834074.1

64. Glycerol-3-phosphate : phosphate antiporter (periplasm) (GLYC3Pt6pp)
   Phosphate [cytosol] + Glycerol 3-phosphate [periplasm] → Glycerol 3-phosphate [cytosol] + Phosphate [periplasm]

65. Glycerol transport via channel (periplasm) (GLYCtpp)
   Glycerol [cytosol] ⇌ Glycerol [periplasm]
   Genes: none (spontaneous)

66. Glycine transport in via sodium symport (periplasm) (GLYt4pp)
   Glycine [periplasm] + Sodium [periplasm] → Glycine [cytosol] + Sodium [cytosol]
   Genes: WP_058835652.1

67. Glutathione export via ABC system (cytoplasm to periplasm) (GTHRDabc2pp)
   ATP [cytosol] + Reduced glutathione [cytosol] + H2O [cytosol] → ADP [cytosol] + H+ [cytosol] + Phosphate [cytosol] + Reduced glutathione [periplasm]
   Genes: WP_058834338.1 and WP_058834339.1

68. Guanine transport via diffusion (periplasm) (GUAtpp)
   Guanine [periplasm] ⇌ Guanine [cytosol]

69. H2O transport via diffusion (periplasm) (H2Otpp)
   H2O [periplasm] ⇌ H2O [cytosol]
   Genes: none (spontaneous)

70. Hydrogen transport diffusion (periplasm) (H2tpp)
   H2 [periplasm] ⇌ H2 [cytosol]
   Genes: none (spontaneous)

71. Hexanoate transport via proton symport, reversible (periplasm) (HEXt2rpp)
   H+ [periplasm] + Hexanoate (n-C6:0) [periplasm] ⇌ H+ [cytosol] + Hexanoate (n-C6:0) [cytosol]
   Genes: WP_058834512.1

72. Hypoxanthine transport (periplasm) (HYXNtpp)
   Hypoxanthine [periplasm] ⇌ Hypoxanthine [cytosol]

73. L-isoleucine reversible transport via proton symport (periplasm) (ILEt2rpp)
   H+ [periplasm] + L-Isoleucine [periplasm] ⇌ H+ [cytosol] + L-Isoleucine [cytosol]

74. Na+/myo-inositol symporter (periplasm) (INOSTt4pp)
   Myo-Inositol [periplasm] + Sodium [periplasm] → Myo-Inositol [cytosol] + Sodium [cytosol]
   Genes: WP_058835824.1

75. KDO(2)-lipid IV A transport via ABC system (periplasm) (K2L4Aabcpp)
   ATP [cytosol] + H2O [cytosol] + KDO(2)-lipid IV(A) [cytosol] → ADP [cytosol] + H+ [cytosol] + Phosphate [cytosol] + KDO(2)-lipid IV(A) [periplasm]
   Genes: WP_058834840.1 or WP_058835005.1

76. L-alanyl-D-glutamate transport in via proton symport (periplasm) (LALADGLUtpp)
   L-alanine-D-glutamate [periplasm] + H+ [periplasm] → L-alanine-D-glutamate [cytosol] + H+ [cytosol]
   Genes: WP_058833774.1 or WP_082672687.1

77. L-alanyl-L-glutamate transport in via proton symport (periplasm) (LALALGLUtpp)
   L-alanine-L-glutamate [periplasm] + H+ [periplasm] → L-alanine-L-glutamate [cytosol] + H+ [cytosol]
   Genes: WP_058833774.1 or WP_082672687.1

78. Lactose transport via proton aniport (periplasm) (LCTSt3ipp)
   Lactose [cytosol] + H+ [periplasm] → H+ [cytosol] + Lactose [periplasm]
   Genes: WP_058835344.1

79. L-leucine reversible transport via proton symport (periplasm) (LEUt2rpp)
   H+ [periplasm] + L-Leucine [periplasm] ⇌ H+ [cytosol] + L-Leucine [cytosol]

80. Malate transport via proton symport (2 H) (periplasm) (MALt2_2pp)
   2 H+ [periplasm] + L-Malate [periplasm] → 2 H+ [cytosol] + L-Malate [cytosol]
   Genes: WP_058836507.1

81. Methanol reversible transport via diffusion (periplasm) (MEOHtrpp)
   Methanol [periplasm] ⇌ Methanol [cytosol]
   Genes: none (spontaneous)

82. Oxaloacetate transport via proton symport 2 H  periplasm (OAAt2_2pp)
   2 H+ [periplasm] + Oxaloacetate [periplasm] → 2 H+ [cytosol] + Oxaloacetate [cytosol]
   Genes: WP_058836507.1

83. Orotate transport via proton symport (2 H) (periplasm) (OROTt2_2pp)
   2 H+ [periplasm] + Orotate [periplasm] → 2 H+ [cytosol] + Orotate [cytosol]
   Genes: WP_058836507.1

84. Oxalate:Formate antiporter (periplasm) (OXFOt4pp)
   Formate [cytosol] + Oxalate [periplasm] ⇌ Oxalate [cytosol] + Formate [periplasm]

85. Phosphatidate transport via ABC system (n-C12:0, periplasm) (PA120abcpp)
   ATP [cytosol] + H2O [cytosol] + 1,2-didodecanoyl-sn-glycerol 3-phosphate [cytosol] → ADP [cytosol] + H+ [cytosol] + Phosphate [cytosol] + 1,2-didodecanoyl-sn-glycerol 3-phosphate [periplasm]
   Genes: WP_058834840.1 or WP_058835005.1

86. Phosphatidate transport via ABC system (n-C14:0, periplasm) (PA140abcpp)
   ATP [cytosol] + H2O [cytosol] + 1,2-ditetradecanoyl-sn-glycerol 3-phosphate [cytosol] → ADP [cytosol] + H+ [cytosol] + Phosphate [cytosol] + 1,2-ditetradecanoyl-sn-glycerol 3-phosphate [periplasm]
   Genes: WP_058834840.1 or WP_058835005.1

87. Phosphatidate transport via ABC system (n-C14:1, periplasm) (PA141abcpp)
   ATP [cytosol] + H2O [cytosol] + 1,2-ditetradec-7-enoyl-sn-glycerol 3-phosphate [cytosol] → ADP [cytosol] + H+ [cytosol] + Phosphate [cytosol] + 1,2-ditetradec-7-enoyl-sn-glycerol 3-phosphate [periplasm]
   Genes: WP_058834840.1 or WP_058835005.1

88. Phosphatidate transport via ABC system (n-C16:0, periplasm) (PA160abcpp)
   ATP [cytosol] + H2O [cytosol] + 1,2-dihexadecanoyl-sn-glycerol 3-phosphate [cytosol] → ADP [cytosol] + H+ [cytosol] + Phosphate [cytosol] + 1,2-dihexadecanoyl-sn-glycerol 3-phosphate [periplasm]
   Genes: WP_058834840.1 or WP_058835005.1

89. Phosphatidate transport via ABC system (n-C16:1, periplasm) (PA161abcpp)
   ATP [cytosol] + H2O [cytosol] + 1,2-dihexadec-9-enoyl-sn-glycerol 3-phosphate [cytosol] → ADP [cytosol] + H+ [cytosol] + Phosphate [cytosol] + 1,2-dihexadec-9-enoyl-sn-glycerol 3-phosphate [periplasm]
   Genes: WP_058834840.1 or WP_058835005.1

90. Phosphatidate transport via ABC system (n-C18:0, periplasm) (PA180abcpp)
   ATP [cytosol] + H2O [cytosol] + 1,2-dioctadecanoyl-sn-glycerol 3-phosphate [cytosol] → ADP [cytosol] + H+ [cytosol] + Phosphate [cytosol] + 1,2-dioctadecanoyl-sn-glycerol 3-phosphate [periplasm]
   Genes: WP_058834840.1 or WP_058835005.1

91. Phosphatidate transport via ABC system (n-C18:1, periplasm) (PA181abcpp)
   ATP [cytosol] + H2O [cytosol] + 1,2-dioctadec-11-enoyl-sn-glycerol 3-phosphate [cytosol] → ADP [cytosol] + H+ [cytosol] + Phosphate [cytosol] + 1,2-dioctadec-11-enoyl-sn-glycerol 3-phosphate [periplasm]
   Genes: WP_058834840.1 or WP_058835005.1

92. Phenylacetaldehyde reversible transport via proton symport (periplasm) (PACALDt2rpp)
   H+ [periplasm] + Phenylacetaldehyde [periplasm] ⇌ H+ [cytosol] + Phenylacetaldehyde [cytosol]

93. Phenylacetic acid transport via sodium symport MSF (PACt3)
   Sodium [periplasm] + Phenylacetic acid [periplasm] ⇌ Sodium [cytosol] + Phenylacetic acid [cytosol]

94. Phosphatidylethanolamine transport via ABC system (n-C12:0, periplasm) (PE120abcpp)
   ATP [cytosol] + H2O [cytosol] + Phosphatidylethanolamine (didodecanoyl, n-C12:0) [cytosol] → ADP [cytosol] + H+ [cytosol] + Phosphate [cytosol] + Phosphatidylethanolamine (didodecanoyl, n-C12:0) [periplasm]
   Genes: WP_058834840.1 or WP_058835005.1

95. Phosphatidylethanolamine transport via ABC system (n-C14:0, periplasm) (PE140abcpp)
   ATP [cytosol] + H2O [cytosol] + Phosphatidylethanolamine (ditetradecanoyl, n-C14:0) [cytosol] → ADP [cytosol] + H+ [cytosol] + Phosphate [cytosol] + Phosphatidylethanolamine (ditetradecanoyl, n-C14:0) [periplasm]
   Genes: WP_058834840.1 or WP_058835005.1

96. Phosphatidylethanolamine transport via ABC system (n-C14:1, periplasm) (PE141abcpp)
   ATP [cytosol] + H2O [cytosol] + Phosphatidylethanolamine (ditetradec-7-enoyl, n-C14:1) [cytosol] → ADP [cytosol] + H+ [cytosol] + Phosphate [cytosol] + Phosphatidylethanolamine (ditetradec-7-enoyl, n-C14:1) [periplasm]
   Genes: WP_058834840.1 or WP_058835005.1

97. Phosphatidylethanolamine transport via ABC system (n-C16:0, periplasm) (PE160abcpp)
   ATP [cytosol] + H2O [cytosol] + Phosphatidylethanolamine (dihexadecanoyl, n-C16:0) [cytosol] → ADP [cytosol] + H+ [cytosol] + Phosphate [cytosol] + Phosphatidylethanolamine (dihexadecanoyl, n-C16:0) [periplasm]
   Genes: WP_058834840.1 or WP_058835005.1

98. Phosphatidylethanolamine transport via ABC system (n-C16:1, periplasm) (PE161abcpp)
   ATP [cytosol] + H2O [cytosol] + Phosphatidylethanolamine (dihexadec-9enoyl, n-C16:1) [cytosol] → ADP [cytosol] + H+ [cytosol] + Phosphate [cytosol] + Phosphatidylethanolamine (dihexadec-9enoyl, n-C16:1) [periplasm]
   Genes: WP_058834840.1 or WP_058835005.1

99. Phosphatidylethanolamine transport via ABC system (n-C18:0, periplasm) (PE180abcpp)
   ATP [cytosol] + H2O [cytosol] + Phosphatidylethanolamine (dioctadecanoyl, n-C18:0) [cytosol] → ADP [cytosol] + H+ [cytosol] + Phosphate [cytosol] + Phosphatidylethanolamine (dioctadecanoyl, n-C18:0) [periplasm]
   Genes: WP_058834840.1 or WP_058835005.1

100. Phosphatidylethanolamine transport via ABC system (n-C18:1, periplasm) (PE181abcpp)
   ATP [cytosol] + H2O [cytosol] + Phosphatidylethanolamine (dioctadec-11-enoyl, n-C18:1) [cytosol] → ADP [cytosol] + H+ [cytosol] + Phosphate [cytosol] + Phosphatidylethanolamine (dioctadec-11-enoyl, n-C18:1) [periplasm]
   Genes: WP_058834840.1 or WP_058835005.1

101. Phosphatidylglycerol transport via ABC system (n-C12:0, periplasm) (PG120abcpp)
   ATP [cytosol] + H2O [cytosol] + Phosphatidylglycerol (didodecanoyl, n-C12:0) [cytosol] → ADP [cytosol] + H+ [cytosol] + Phosphate [cytosol] + Phosphatidylglycerol (didodecanoyl, n-C12:0) [periplasm]
   Genes: WP_058834840.1 or WP_058835005.1

102. Phosphatidylglycerol transport via ABC system (n-C14:0, periplasm) (PG140abcpp)
   ATP [cytosol] + H2O [cytosol] + Phosphatidylglycerol (ditetradecanoyl, n-C14:0) [cytosol] → ADP [cytosol] + H+ [cytosol] + Phosphate [cytosol] + Phosphatidylglycerol (ditetradecanoyl, n-C14:0) [periplasm]
   Genes: WP_058834840.1 or WP_058835005.1

103. Phosphatidylglycerol transport via ABC system (n-C14:1, periplasm) (PG141abcpp)
   ATP [cytosol] + H2O [cytosol] + Phosphatidylglycerol (ditetradec-7-enoyl, n-C14:1) [cytosol] → ADP [cytosol] + H+ [cytosol] + Phosphate [cytosol] + Phosphatidylglycerol (ditetradec-7-enoyl, n-C14:1) [periplasm]
   Genes: WP_058834840.1 or WP_058835005.1

104. Phosphatidylglycerol transport via ABC system (n-C16:0, periplasm) (PG160abcpp)
   ATP [cytosol] + H2O [cytosol] + Phosphatidylglycerol (dihexadecanoyl, n-C16:0) [cytosol] → ADP [cytosol] + H+ [cytosol] + Phosphate [cytosol] + Phosphatidylglycerol (dihexadecanoyl, n-C16:0) [periplasm]
   Genes: WP_058834840.1 or WP_058835005.1

105. Phosphatidylglycerol transport via ABC system (n-C16:1, periplasm) (PG161abcpp)
   ATP [cytosol] + H2O [cytosol] + Phosphatidylglycerol (dihexadec-9-enoyl, n-C16:1) [cytosol] → ADP [cytosol] + H+ [cytosol] + Phosphate [cytosol] + Phosphatidylglycerol (dihexadec-9-enoyl, n-C16:1) [periplasm]
   Genes: WP_058834840.1 or WP_058835005.1

106. Phosphatidylglycerol transport via ABC system (n-C18:0, periplasm) (PG180abcpp)
   ATP [cytosol] + H2O [cytosol] + Phosphatidylglycerol (dioctadecanoyl, n-C18:0) [cytosol] → ADP [cytosol] + H+ [cytosol] + Phosphate [cytosol] + Phosphatidylglycerol (dioctadecanoyl, n-C18:0) [periplasm]
   Genes: WP_058834840.1 or WP_058835005.1

107. Phosphatidylglycerol transport via ABC system (n-C18:1, periplasm) (PG181abcpp)
   ATP [cytosol] + H2O [cytosol] + Phosphatidylglycerol (dioctadec-11-enoyl, n-C18:1) [cytosol] → ADP [cytosol] + H+ [cytosol] + Phosphate [cytosol] + Phosphatidylglycerol (dioctadec-11-enoyl, n-C18:1) [periplasm]
   Genes: WP_058834840.1 or WP_058835005.1

108. Phosphatidylglycerophosphate transport via ABC system (n-C12:0, periplasm) (PGP120abcpp)
   ATP [cytosol] + H2O [cytosol] + Phosphatidylglycerophosphate (didodecanoyl, n-C12:0) [cytosol] → ADP [cytosol] + H+ [cytosol] + Phosphate [cytosol] + Phosphatidylglycerophosphate (didodecanoyl, n-C12:0) [periplasm]
   Genes: WP_058834840.1 or WP_058835005.1

109. Phosphatidylglycerophosphate transport via ABC system (n-C14:0, periplasm) (PGP140abcpp)
   ATP [cytosol] + H2O [cytosol] + Phosphatidylglycerophosphate (ditetradecanoyl, n-C14:0) [cytosol] → ADP [cytosol] + H+ [cytosol] + Phosphate [cytosol] + Phosphatidylglycerophosphate (ditetradecanoyl, n-C14:0) [periplasm]
   Genes: WP_058834840.1 or WP_058835005.1

110. Phosphatidylglycerophosphate transport via ABC system (n-C14:1, periplasm) (PGP141abcpp)
   ATP [cytosol] + H2O [cytosol] + Phosphatidylglycerophosphate (ditetradec-7-enoyl, n-C14:1) [cytosol] → ADP [cytosol] + H+ [cytosol] + Phosphate [cytosol] + Phosphatidylglycerophosphate (ditetradec-7-enoyl, n-C14:1) [periplasm]
   Genes: WP_058834840.1 or WP_058835005.1

111. Phosphatidylglycerophosphate transport via ABC system (n-C16:0, periplasm) (PGP160abcpp)
   ATP [cytosol] + H2O [cytosol] + Phosphatidylglycerophosphate (dihexadecanoyl, n-C16:0) [cytosol] → ADP [cytosol] + H+ [cytosol] + Phosphate [cytosol] + Phosphatidylglycerophosphate (dihexadecanoyl, n-C16:0) [periplasm]
   Genes: WP_058834840.1 or WP_058835005.1

112. Phosphatidylglycerophosphate transport via ABC system (n-C16:1, periplasm) (PGP161abcpp)
   ATP [cytosol] + H2O [cytosol] + Phosphatidylglycerophosphate (dihexadec-9-enoyl, n-C16:1) [cytosol] → ADP [cytosol] + H+ [cytosol] + Phosphate [cytosol] + Phosphatidylglycerophosphate (dihexadec-9-enoyl, n-C16:1) [periplasm]
   Genes: WP_058834840.1 or WP_058835005.1

113. Phosphatidylglycerophosphate transport via ABC system (n-C18:0, periplasm) (PGP180abcpp)
   ATP [cytosol] + H2O [cytosol] + Phosphatidylglycerophosphate (dioctadecanoyl, n-C18:0) [cytosol] → ADP [cytosol] + H+ [cytosol] + Phosphate [cytosol] + Phosphatidylglycerophosphate (dioctadecanoyl, n-C18:0) [periplasm]
   Genes: WP_058834840.1 or WP_058835005.1

114. Phosphatidylglycerophosphate transport via ABC system (n-C18:1, periplasm) (PGP181abcpp)
   ATP [cytosol] + H2O [cytosol] + Phosphatidylglycerophosphate (dioctadec-11-enoyl, n-C18:1) [cytosol] → ADP [cytosol] + H+ [cytosol] + Phosphate [cytosol] + Phosphatidylglycerophosphate (dioctadec-11-enoyl, n-C18:1) [periplasm]
   Genes: WP_058834840.1 or WP_058835005.1

115. Inorganic diphosphatase (one proton translocation) (periplasm) (PPA_1pp), EC 3.6.1.1
   H2O [cytosol] + Diphosphate [cytosol] → 2 Phosphate [cytosol] + H+ [periplasm]
   Genes: WP_058833720.1

116. H+/Propionate symporter (periplasm) (PPAt2pp)
   H+ [periplasm] + Propionate (n-C3:0) [periplasm] → H+ [cytosol] + Propionate (n-C3:0) [cytosol]
   Genes: WP_058835871.1

117. Na+/Propionate symporter (periplasm) (PPAt4pp)
   Sodium [periplasm] + Propionate (n-C3:0) [periplasm] → Sodium [cytosol] + Propionate (n-C3:0) [cytosol]
   Genes: WP_058834215.1 or WP_058835871.1

118. L-proline reversible transport via proton symport (periplasm) (PROt2rpp)
   H+ [periplasm] + L-Proline [periplasm] ⇌ H+ [cytosol] + L-Proline [cytosol]
   Genes: WP_058833484.1

119. Na+/Proline-L symporter (periplasm) (PROt4pp)
   Sodium [periplasm] + L-Proline [periplasm] → Sodium [cytosol] + L-Proline [cytosol]
   Genes: WP_058834215.1

120. Pyruvate reversible transport via proton symport (periplasm) (PYRt2rpp)
   H+ [periplasm] + Pyruvate [periplasm] ⇌ H+ [cytosol] + Pyruvate [cytosol]
   Genes: WP_058835871.1

121. Pyruvate transport via sodium symport (PYRt4pp)
   Sodium [periplasm] + Pyruvate [periplasm] → Sodium [cytosol] + Pyruvate [cytosol]
   Genes: WP_058835871.1

122. Salmochelin S4 transport via ABC system periplasm (SALCHS4abcpp)
   ATP [cytosol] + H2O [cytosol] + Salmochelin-S4 [cytosol] → ADP [cytosol] + H+ [cytosol] + Phosphate [cytosol] + Salmochelin-S4 [periplasm]

123. Sulfite transport via ABC system (periplasm) (SO3abcpp)
   ATP [cytosol] + H2O [cytosol] + Sulfite [periplasm] → ADP [cytosol] + H+ [cytosol] + Phosphate [cytosol] + Sulfite [cytosol]
   Genes: WP_058833546.1 and WP_058833547.1 and WP_058836318.1 and WP_082672383.1

124. D Tartrate facilitated transport periplasm (TARTRDtpp)
   D-tartrate [periplasm] ⇌ D-tartrate [cytosol]

125. Toluene transport via diffusion (TOLtpp)
   Toluene [periplasm] ⇌ Toluene [cytosol]

126. UHBZ1t LPAREN pp RPAREN (UHBZ1t_pp)
   H+ [periplasm] + 4-Hydroxybenzoate [periplasm] ⇌ 4-Hydroxybenzoate [cytosol] + H+ [cytosol]

127. L-valine reversible transport via proton symport (periplasm) (VALt2rpp)
   H+ [periplasm] + L-Valine [periplasm] ⇌ H+ [cytosol] + L-Valine [cytosol]

128. Arsenate reversible transport via symport (periplasm) (ASO4rt2rpp)
   H+ [periplasm] + Arsenate [periplasm] ⇌ Arsenate [cytosol] + H+ [cytosol]
   Genes: WP_058835022.1

129. Arsenate transporter via sodium antiport (periplasm) (ASO4t4pp)
   Arsenate [cytosol] + Sodium [periplasm] → Sodium [cytosol] + Arsenate [periplasm]
   Genes: WP_058833579.1

130. D-carnitine outward transport (H+ antiport) (CRNDt2rpp)
   D-Carnitine [periplasm] + H+ [periplasm] ⇌ D-Carnitine [cytosol] + H+ [cytosol]
   Genes: WP_058833484.1

131. L-carnitine/D-carnitine antiporter (periplasm) (CRNt8pp)
   D-Carnitine [cytosol] + L-Carnitine [periplasm] → L-Carnitine [cytosol] + D-Carnitine [periplasm]

132. D-arabinose transport via proton symport (periplasm) (DARBt2rpp)
   H+ [periplasm] + D Arabinose [periplasm] → H+ [cytosol] + D Arabinose [cytosol]
   Genes: WP_058833737.1

133. D-arabinose transport via proton antiport (periplasm) (DARBt3ipp)
   H+ [periplasm] + D Arabinose [cytosol] → H+ [cytosol] + D Arabinose [periplasm]
   Genes: WP_058833504.1 or WP_058835344.1

134. Indole transport via proton symport, irreversible (periplasm) (INDOLEt2pp)
   H+ [cytosol] + Indole [cytosol] → H+ [periplasm] + Indole [periplasm]
   Genes: WP_058835689.1 or (WP_058835688.1 and WP_058835689.1) or (WP_058833697.1 and WP_058835688.1 and WP_058835689.1)

135. Indole transport via proton symport, reversible (periplasm) (INDOLEt2rpp)
   H+ [periplasm] + Indole [periplasm] ⇌ H+ [cytosol] + Indole [cytosol]

136. Melibiose transport in via symport (periplasm) (MELIBt2pp)
   H+ [periplasm] + Melibiose [periplasm] → H+ [cytosol] + Melibiose [cytosol]

137. Melibiose transport in via antiport (periplasm) (MELIBt3ipp)
   Melibiose [cytosol] + H+ [periplasm] → H+ [cytosol] + Melibiose [periplasm]
   Genes: WP_058835344.1